One subsystem of EMBL GEMs Microbacteriaceae bacterium Alg239 V181, a genome-scale metabolic model of Microbacteriaceae bacterium Alg239 V181: 3 reactions and 3 genes.
The model file names no subsystems; reactions are grouped by the subsystem or pathway that their identifiers have in BiGG, VMH, KEGG or MetaCyc, so a group may be only a fragment of its pathway.

- DCMP + H+ + H2O <=> DUMP + Ammonium in the cytosol. DCMP deaminase (EC 3.5.4.12), encoded by WP_071044287.1.
- DUMP + H+ + 5,10-Methylenetetrahydrofolate + NADPH => DTMP + NADP+ + 5,6,7,8-Tetrahydrofolate in the cytosol. Thymidylate synthase (FAD dependent) (EC 2.1.1.148), encoded by WP_075807136.1.
- CTP + H+ + H2O => Ammonium + UTP in the cytosol. DCTP deaminase (EC 3.5.4.13), encoded by WP_071045473.1.

Subsystem: Pyrimidine metabolism